Organism: Vibrio albus. Proteins placed by automatic annotation (unreviewed entries).

Member: glycine hydroxymethyltransferase (EC 2.1.2.1). Genes: glyA (DI392_08900, A0A2U3BA13), glyA (DI392_04450, A0A2U3BC62)
  (6R)-5,10-methylene-5,6,7,8-tetrahydrofolate + glycine + H2O = (6S)-5,6,7,8-tetrahydrofolate + L-serine [RHEA:15481]
Member: methylenetetrahydrofolate reductase (NADH) (EC 1.5.1.54); methylenetetrahydrofolate reductase [NAD(P)H] (EC 1.5.1.20). Genes: metF (DI392_09635, A0A2U3BA92)
  (6S)-5-methyl-5,6,7,8-tetrahydrofolate + NAD(+) = (6R)-5,10-methylene-5,6,7,8-tetrahydrofolate + NADH + H(+) [RHEA:19821]
Member: formate--tetrahydrofolate ligase (EC 6.3.4.3). Genes: fhs (DI392_16540, A0A2U3B660)
  (6S)-5,6,7,8-tetrahydrofolate + formate + ATP = (6R)-10-formyltetrahydrofolate + ADP + phosphate [RHEA:20221]
Member: methylenetetrahydrofolate dehydrogenase (NADP(+)) (EC 1.5.1.5); methenyltetrahydrofolate cyclohydrolase (EC 3.5.4.9). Genes: folD (DI392_04205, A0A2U3BBZ6)
  (6R)-5,10-methylene-5,6,7,8-tetrahydrofolate + NADP(+) = (6R)-5,10-methenyltetrahydrofolate + NADPH [RHEA:22812]
  (6R)-5,10-methenyltetrahydrofolate + H2O = (6R)-10-formyltetrahydrofolate + H(+) [RHEA:23700]

Pathway: tetrahydrofolate interconversion (one-carbon metabolism) in Vibrio albus.
